MapMan bin: Nucleotide metabolism > purines > catabolism
Species: Allium sativum
Database: MapMan bin assignment (PLAZA 5.0)
Identifier: 6.1.5
Parent bin: Nucleotide metabolism > purines
Child terms with annotated genes: Nucleotide metabolism > purines > catabolism > 5'-nucleotidase (2); Nucleotide metabolism > purines > catabolism > ureidoglycolate amidohydrolase (1); Nucleotide metabolism > purines > catabolism > guanosine deaminase (GSDA) (5); Nucleotide metabolism > purines > catabolism > NSH1-NSH2 nucleoside hydrolase heterodimer (1); Nucleotide metabolism > purines > catabolism > urate oxidase (UOX) (2); Nucleotide metabolism > purines > catabolism > S-allantoin synthase (TTL) (2); Nucleotide metabolism > purines > catabolism > allantoinase (1); Nucleotide metabolism > purines > catabolism > allantoate amidohydrolase (AAH) (2); Nucleotide metabolism > purines > catabolism > ureidoglycine aminohydrolase (1)

Nucleotide metabolism > purines > catabolism > 5'-nucleotidase (2):
- Asa7G00215
- Asa7G02869

Nucleotide metabolism > purines > catabolism > ureidoglycolate amidohydrolase (1):
- Asa1G01467

Nucleotide metabolism > purines > catabolism > guanosine deaminase (GSDA) (5):
- Asa2G00526
- Asa6G04365
- Asa4G01093
- Asa7G05798
- Asa7G03382

Nucleotide metabolism > purines > catabolism > NSH1-NSH2 nucleoside hydrolase heterodimer (1):
Asa3G02562

Nucleotide metabolism > purines > catabolism > urate oxidase (UOX) (2):
- Asa1G00518
- Asa2G02327

Nucleotide metabolism > purines > catabolism > S-allantoin synthase (TTL) (2):
- Asa2G00988
- Asa0G02792

Nucleotide metabolism > purines > catabolism > allantoinase (1):
- Asa5G03567

Nucleotide metabolism > purines > catabolism > allantoate amidohydrolase (AAH) (2):
- Asa0G05022
- Asa7G05088

Nucleotide metabolism > purines > catabolism > ureidoglycine aminohydrolase (1):
Asa7G01567
